A KEGG organism pathway
Organism: Sulfuracidifex metallicus (Prokaryotes > Archaea > Thermoproteota > Sulfuracidifex)
Genes are placed on KEGG's reference pathway by orthology. The organism may not use every step.

[Genes]
* prf1 (RQ359_001707): peptide chain release factor aRF-1 [K03265]
* RQ359_002265: mRNA surveillance protein pelota [K06965]

Name of this pathway: mRNA surveillance pathway - Sulfuracidifex metallicus
KEGG pathway smet03015
Class: Genetic Information Processing > Translation

The mRNA surveillance pathway is a quality control mechanism that detects and degrades abnormal mRNAs. These pathways include nonsense-mediated mRNA decay (NMD), nonstop mRNA decay (NSD), and no-go decay (NGD). NMD is a mechanism that eliminates mRNAs containing premature translation-termination codons (PTCs). In vertebrates, PTCs trigger efficient NMD when located upstream of an exon junction complex (EJC). Upf3, together with Upf1 and Upf2, may signal the presence of the PTC to the 5'end of the transcript, resulting in decapping and rapid exonucleolytic digestion of the mRNA. In the NSD pathway, which targets mRNAs lacking termination codons, the ribosome is believed to translate through the 3' untranslated region and stall at the end of the poly(A) tail. NSD involves an eRF3-like protein, Ski7p, which is hypothesized to bind the empty A site of the ribosome and recruit the exosome to degrade the mRNA from the 3' end. NGD targets mRNAs with stalls in translation elongation for endonucleolytic cleavage in a process involving the Dom34 and Hbs1 proteins.
